Gut microbiome atlas model msp_1216: Reactions with no subsystem (part 2 of 2)
Organism: unclassified Ruminococcaceae (metagenomic species pangenome msp_1216)
342 reactions.

reaction | equation | compartment | EC | gene rule | PMID
rxn03674: Methylmalonyl-CoA carboxy-lyase | H+ + Methylmalonyl-CoA → CO2 + Propionyl-CoA | cytosol | 4.1.1.9 | - | -
rxn03891: trans-hexaprenyltranstransferase | Isopentenyldiphosphate + all-trans-Hexaprenyl diphosphate → PPi + all-trans-Heptaprenyl diphosphate | cytosol | 2.5.1.30 | - | -
rxn12008 | Isopentenyldiphosphate + all-trans-Heptaprenyl diphosphate → PPi + Farnesylfarnesylgeraniol | cytosol | 2.5.1.- | - | -
rxn05028: (E)-octaprenyl-diphosphate:isopentenyl-diphosphate | Isopentenyldiphosphate + Farnesylfarnesylgeraniol → PPi + Solanesyl diphosphate | cytosol | 2.5.1.11 | - | -
rxn14012: (E)-nonaprenyl-diphosphate:isopentenyl-diphosphatenonaprenyltranstransferase | Isopentenyldiphosphate + Solanesyl diphosphate → PPi + all trans Decaprenyl diphosphate | cytosol | 2.5.1.- | - | -
rxn05030: di-trans,poly-cis-decaprenyl-diphosphate:isopentenyl-diphosphate | Isopentenyldiphosphate + all trans Decaprenyl diphosphate → PPi + Bactoprenyl diphosphate | cytosol | 2.5.1.31 | - | -
rxn08958: murein polymerizing transglycosylase 2 (three linked units) | Undecaprenyl-diphospho-N-acetylmuramoyl--N-acetylglucosamine-L-ala-D-glu-meso-2-6-diaminopimeloyl-D-ala-D-ala + two linked disacharide pentapeptide murein units (uncrosslinked, middle of chain) ⇌ Bactoprenyl diphosphate + three linked disacharide pentapeptide murein units (uncrosslinked, middle of chain) | cytosol | - | - | -
rxn08889: murein crosslinking transpeptidase 1A:(A2pm->D-ala) (periplasm) | three linked disacharide pentapeptide murein units (uncrosslinked, middle of chain) ⇌ 2 D-Alanine + three disacharide linked murein units (pentapeptide crosslinked tetrapeptide (A2pm->D-ala) tetrapeptide corsslinked tetrapeptide (A2pm->D-ala)) (middle of chain) | cytosol | - | - | -
rxn08890: murein D,D-carboxypeptidase (murein5px4p) (periplasm) | H2O + two disacharide linked murein units, pentapeptide crosslinked tetrapeptide (A2pm->D-ala) (middle of chain) ⇌ D-Alanine + two disacharide linked murein units, tetrapeptide corsslinked tetrapeptide (A2pm->D-ala) (middle of chain) | cytosol | 3.4.16.4 | - | -
rxn08891: murein D,D-carboxypeptidase (murein5px4px4p) (periplasm) | H2O + three disacharide linked murein units (pentapeptide crosslinked tetrapeptide (A2pm->D-ala) tetrapeptide corsslinked tetrapeptide (A2pm->D-ala)) (middle of chain) ⇌ D-Alanine + three disacharide linked murein units (tetrapeptide crosslinked tetrapeptide (A2pm->D-ala) & tetrapeptide corsslinked tetrapeptide (A2pm->D-ala)) (middle of chain) | cytosol | 3.4.16.4 | - | -
rxn08892: murein D,D-carboxypeptidase (murein5p5p) (periplasm) | H2O + two linked disacharide pentapeptide murein units (uncrosslinked, middle of chain) ⇌ D-Alanine + two linked disacharide pentapeptide and tetrapeptide murein units (uncrosslinked, middle of chain) | cytosol | 3.4.16.4 | - | -
rxn08893: murein D,D-carboxypeptidase (murein5p4p) (periplasm) | H2O + two linked disacharide pentapeptide and tetrapeptide murein units (uncrosslinked, middle of chain) ⇌ D-Alanine + two linked disacharide tetrapeptide murein units (uncrosslinked, middle of chain) | cytosol | 3.4.16.4 | - | -
rxn08894: murein D,D-carboxypeptidase (murein5p3p) (periplasm) | H2O + two linked disacharide pentapeptide and tripeptide murein units (uncrosslinked, middle of chain) ⇌ D-Alanine + two linked disacharide tetrapeptide and tripeptide murein units (uncrosslinked, middle of chain) | cytosol | 3.4.16.4 | - | -
rxn08929: murein L,D-carboxypeptidase (murein4p3p) (periplasm) | H2O + two linked disacharide tetrapeptide and tripeptide murein units (uncrosslinked, middle of chain) ⇌ D-Alanine + two linked disacharide tripeptide murein units (uncrosslinked, middle of chain) | cytosol | 3.4.17.13 | - | -
rxn10191: D-alanine-poly(phosphoribitol) ligase | 45 ATP + 45 D-Alanine + Prenol-45n teichoic acid → 45 PPi + 45 AMP + Prenol-45n teichoic acid-alanine substituted | cytosol | 6.1.1.13 | - | -
rxn08897: murein D,D-endopeptidase (murein5px4p) (periplasm) | H2O + two disacharide linked murein units, pentapeptide crosslinked tetrapeptide (A2pm->D-ala) (middle of chain) ⇌ two linked disacharide pentapeptide and tetrapeptide murein units (uncrosslinked, middle of chain) | cytosol | - | - | -
rxn03902: UDPMurAc(oyl-L-Ala-D-gamma-Glu-L-Lys-D-Ala-D-Ala):undecaprenyl- | Undecaprenylphosphate + UDP-N-acetylmuramoyl-L-alanyl-D-glutamyl-L-lysyl-D-alanyl-D-alanine ⇌ UMP + N-acetylmuramoyl-L-alanyl-D-glutamyl-L-lysyl-D-alanyl-D-alanine-diphosphoundecaprenol | cytosol | 2.7.8.13 | - | -
rxn03405: UDP-N-acetylglucosamine-N-acetylmuramyl-(pentapeptide)pyrophosphoryl-undecaprenol N-acetylglucosamine transferase | UDP-N-acetylglucosamine + N-acetylmuramoyl-L-alanyl-D-glutamyl-L-lysyl-D-alanyl-D-alanine-diphosphoundecaprenol ⇌ UDP + Undecaprenyl-diphospho-N-acetylmuramoyl-(N-acetylglucosamine)-L-alanyl-D-glutamyl-L-lysyl-D-alanyl-D-alanine | cytosol | 2.4.1.227 | - | -
rxn03406: Undecaprenyl-diphospho-N-acetylmuramoyl-(N-acetylglucosamine)- | ATP + NH3 + Undecaprenyl-diphospho-N-acetylmuramoyl-(N-acetylglucosamine)-L-alanyl-D-glutamyl-L-lysyl-D-alanyl-D-alanine → ADP + Phosphate + H+ + Undecaprenyl-diphospho-N-acetylmuramoyl-(N-acetylglucosamine)-L-alanyl-D-glutaminyl-L-lysyl-D-alanyl-D-alanine | cytosol | 6.3.1.2 | - | -
rxn03932: ATP:5-dehydro-2-deoxy-D-gluconate 6-phosphotransferase | ATP + DKH ⇌ ADP + DKHP | cytosol | 2.7.1.92 | - | -
rxn03990: nitric oxide, NAD(P)H2:oxygen oxidoreductase | NADH + 2 O2 + 2 NO → NAD + H+ + 2 Nitrate | cytosol | 1.14.12.17 | - | -
rxn03991: nitric oxide, NADPH2:oxygen oxidoreductase | NADPH + 2 O2 + 2 NO → NADP + H+ + 2 Nitrate | cytosol | 1.14.12.17 | - | -
rxn05247: FACOAL140(ISO) | ATP + CoA + H+ + fa1 → PPi + AMP + fa1coa | cytosol | 6.2.1.3 | - | -
rxn05248: FACOAL150(anteiso) | ATP + CoA + H+ + fa4 → PPi + AMP + fa4coa | cytosol | 6.2.1.3 | - | -
rxn05249: FACOAL150(ISO) | ATP + CoA + H+ + fa3 → PPi + AMP + fa3coa | cytosol | 6.2.1.3 | - | -
rxn05250: FACOAL160(ISO) | ATP + CoA + H+ + fa6 → PPi + AMP + fa6coa | cytosol | 6.2.1.3 | - | -
rxn05251: FACOAL170(anteiso) | ATP + CoA + H+ + fa12 → PPi + AMP + fa12coa | cytosol | 6.2.1.3 | - | -
rxn05252: FACOAL170(ISO) | ATP + CoA + H+ + fa11 → PPi + AMP + fa11coa | cytosol | 6.2.1.3 | - | -
rxn05762: Chloride:hydrogen-peroxide oxidoreductase | H2O2 + 2 Cl- + 2 RH ⇌ 2 H2O + 2 RCl | cytosol | 1.11.1.10 | - | -
rxn13963: chloride:hydrogen-peroxide oxidoreductase | H2O2 + Cl- + RH ⇌ 2 H2O + RCl | cytosol | 1.11.1.10 | - | -
rxn05778 | NADH + NH3 + 2-Oxo acid → H2O + NAD + alpha-Amino acid | cytosol | 1.4.1.1, 1.4.1.2, 1.4.1.3, 1.4.1.4, 1.4.1.5, 1.4.1.7, 1.4.1.8, 1.4.1.9, 1.4.1.10, 1.4.1.12, 1.4.1.15, 1.4.1.19, 1.4.1.20 | - | -
rxn05779 | NADPH + NH3 + 2-Oxo acid → H2O + NADP + alpha-Amino acid | cytosol | 1.4.1.1, 1.4.1.2, 1.4.1.3, 1.4.1.4, 1.4.1.5, 1.4.1.7, 1.4.1.8, 1.4.1.9, 1.4.1.10, 1.4.1.12, 1.4.1.15, 1.4.1.19, 1.4.1.20 | - | -
rxn05872: Secondary_alcohol:NAD+ oxidoreductase | NADH + H+ + Ketone → NAD + Secondary alcohol | cytosol | 1.1.1.1 | - | -
rxn05934: L-Histidinal:NAD+ oxidoreductase | 2 NADH + H+ + L-Histidine → H2O + 2 NAD + L-Histidinal | cytosol | 1.1.1.23 | - | -
rxn05962: 2-Lysophosphatidylcholine acylhydrolase | 2 H2O + Lecithin → 2 Carboxylic acid + 2 H+ + Glycerophosphocholine | cytosol | 3.1.1.5 | - | -
rxn06108: NADH:ubiquinone oxidoreductase | NADH + H+ + Q → NAD + QH2 | cytosol | 1.6.5.3 | - | -
rxn06285 | S-Adenosyl-L-methionine + DNA adenine → S-Adenosyl-homocysteine + H+ + DNA 6-methylaminopurine | cytosol | 2.1.1.72 | - | -
rxn06298: tRNA-uridine uracilmutase | tRNA uridine → tRNA pseudouridine | cytosol | 5.4.99.12 | - | -
rxn06328: alpha-L-fucoside fucohydrolase | H2O + alpha-L-Fucoside → Alcohol + L-Fucose | cytosol | 3.2.1.51 | - | -
rxn06368: 1-Phosphatidyl-D-myo-inositol inositolphosphohydrolase | 1-Phosphatidyl-myo-inositol ⇌ D-myo-Inositol 1,2-cyclic phosphate + 1,2-Diacyl-sn-glycerol | cytosol | 4.6.1.13 | - | -
rxn06394 | H2O + GM3 → Neu5Ac + LacCer | cytosol | 3.2.1.18 | - | -
rxn06459: 5,10-Methylenetetrahydrofolate:tRNA-UpsiC | 5-10-Methylenetetrahydrofolate + FADH2 + tRNA UpsiC → FAD + Tetrahydrofolate + tRNA TpsiC | cytosol | 2.1.1.74 | - | -
rxn06500: (S)-2-haloacid halidohydrolase | H2O + (S)-2-Haloacid ⇌ 2 H+ + Halide + (R)-2-Hydroxyacid | cytosol | 3.8.1.2, 3.8.1.10 | - | -
rxn06584: S-(2-Hydroxyacyl)glutathione hydrolase | H2O + S-(2-Hydroxyacyl)glutathione → GSH + 2-Hydroxy carboxylate | cytosol | 3.1.2.6 | - | -
rxn06624: Aminoacyl-tRNA aminoacylhydrolase | H2O + N-Substituted aminoacyl-tRNA → H+ + tRNA + N-Substituted amino acid | cytosol | 3.1.1.29 | - | -
rxn06701: Digalactosyl-diacylglycerol galactohydrolase | H2O + DGDG → Galactose + MGDG | cytosol | 3.2.1.22 | - | -
rxn06726: Biotin:apo-[acetyl-CoA:carbondioxide ligase (ADP-forming)] ligase | ATP + H+ + BIOT + Apo-[acetyl-CoA carboxylase] → PPi + AMP + Holo-[acetyl-CoA carboxylase] | cytosol | 6.3.4.15 | - | -
rxn06760 | H2O + GD1a → Neu5Ac + GM1 | cytosol | 3.2.1.18 | - | -
rxn06751: D-Galactosyl-N-acetyl-D-galactosaminyl-(N-acetylneuraminyl)-D- | H2O + GM1 → Galactose + GM2 | cytosol | 3.2.1.23 | - | -
rxn06752 | H2O + GM2 → Neu5Ac + GA2 | cytosol | 3.2.1.18 | - | -
rxn06768: Formate acetyltransferase-glycine | S-Adenosyl-L-methionine + Dihydroflavodoxin + [Formate C-acetyltransferase]-glycine ⇌ L-Methionine + 5'-Deoxyadenosine + Flavodoxin semiquinone + [Formate C-acetyltransferase]-glycin-2-yl radical | cytosol | 1.97.1.4 | - | -
rxn07437: L-methionine:thioredoxin-disulfide S-oxidoreductase | H2O + L-Methionine + trdox ⇌ trdrd + L-Methionine (S)-S-oxide | cytosol | 1.8.4.11, 1.8.4.13 | - | -
rxn05733: cysteine synthase (Thiosulfate) | H2S2O3 + O-Acetyl-L-serine + trdrd → Acetate + Sulfite + L-Cysteine + trdox | cytosol | 4.2.99.8, 2.5.1.47, 2.5.1.49 | - | -
rxn10003: phosphopantothenate-cysteine ligase | CTP + L-Cysteine + 4-phosphopantothenate → Phosphate + H+ + CDP + (R)-4'-Phosphopantothenoyl-L-cysteine | cytosol | 6.3.2.5 | - | -
rxn06595: peptide-L-methionine:thioredoxin-disulfide S-oxidoreductase | H2O + trdox + Peptide-L-methionine ⇌ trdrd + Peptide-L-methionine (S)-S-oxide | cytosol | 1.8.4.11 | - | -
rxn06648: 2'-Deoxyribonucleoside triphosphate:oxydized-thioredoxin | Ribonucleoside triphosphate + trdrd → H2O + 2'-Deoxyribonucleoside triphosphate + trdox | cytosol | 1.17.4.2 | - | -
rxn07438: peptide-methionine:thioredoxin-disulfide S-oxidoreductase | H2O + trdox + Peptide-L-methionine ⇌ trdrd + Peptide-L-methionine (R)-S-oxide | cytosol | 1.8.4.12 | - | -
rxn06823: Cyanoglycoside glucohydrolase | H2O + Cyanoglycoside → D-Glucose + Cyanohydrin | cytosol | 3.2.1.21 | - | -
rxn06889 | cis-3-Chloro-2-propene-1-ol → 2 H+ + cis-3-Chloroallyl aldehyde | cytosol | 1.1.1.1 | - | -
rxn06947: Formyl-L-methionyl peptide amidohydrolase | H2O + Formyl-L-methionyl peptide ⇌ Formate + H+ + Methionyl peptide | cytosol | 3.5.1.88 | - | -
rxn06958: rubredoxin:superoxide oxidoreductase | 2 H+ + O2- + Reduced rubredoxin ⇌ H2O2 + Oxidized rubredoxin | cytosol | 1.15.1.2 | - | -
rxn07056 | H2O + Amide → NH3 + Carboxylic acid | cytosol | 3.5.1.1, 3.5.1.2, 3.5.1.3, 3.5.1.4, 3.5.1.5, 3.5.1.6, 3.5.1.12, 3.5.1.19, 3.5.1.20, 3.5.1.29, 3.5.1.30, 3.5.1.35, 3.5.1.38, 3.5.1.42, 3.5.1.43, 3.5.1.44 | - | -
rxn07987: 3-oxoacyl-[acyl-carrier-protein] reductase (n-C12:1) | NADPH + H+ + 3-oxo-cis-dodec-5-enoyl-[acyl-carrier protein] → NADP + (R)-3-hydroxy-cis-dodec-5-enoyl-[acyl-carrier protein] | cytosol | 1.1.1.100 | - | -
rxn07989: 3-oxoacyl-[acyl-carrier-protein] reductase (n-C14:1) | NADPH + H+ + 3-oxo-cis-myristol-7-eoyl-[acyl-carrier protein] → NADP + (R)-3-hydroxy-cis-myristol-7-eoyl-[acyl-carrier protein] | cytosol | 1.1.1.100 | - | -
rxn07991: 3-oxoacyl-[acyl-carrier-protein] reductase (n-C16:1) | NADPH + H+ + 3-oxo-cis-palm-9-eoyl-[acyl-carrier protein] → NADP + (R)-3-hydroxy-cis-palm-9-eoyl-[acyl-carrier protein] | cytosol | 1.1.1.100 | - | -
rxn07992: 3-oxoacyl-[acyl-carrier-protein] reductase (n-C18:0) | NADPH + H+ + 3-Oxooctadecanoyl-[acyl-carrier protein] → NADP + R-3-Hydroxyoctadecanoyl-acyl-carrierprotein- | cytosol | 1.1.1.100 | - | -
rxn07993: 3-oxoacyl-[acyl-carrier-protein] reductase (n-C18:1) | NADPH + H+ + 3-oxo-cis-vacc-11-enoyl-[acyl-carrier protein] → NADP + (R)-3-hydroxy-cis-vacc-11-enoyl-[acyl-carrier protein] | cytosol | 1.1.1.100 | - | -
rxn07994: 3-oxoacyl-[acyl-carrier-protein] reductase (n-C4:0) | NADPH + H+ + Acetoacetyl-ACP → NADP + (R)-3-Hydroxyacyl-[acyl-carrier protein] | cytosol | 1.1.1.100 | - | -
rxn08448: fatty-acid-CoA ligase (decanoate transport via vectoral Co-A coupling) | ATP + CoA + H+ + Decanoate → PPi + AMP + Decanoyl-CoA | cytosol | 6.2.1.3 | - | -
rxn08456: fatty-acid-CoA ligase (hexanoate transport via vectoral Co-A coupling) | ATP + CoA + H+ + Hexanoate → PPi + AMP + Hexanoyl-CoA | cytosol | 6.2.1.3 | - | -
rxn08457: fatty-acid-CoA ligase (octanoate transport via vectoral Co-A coupling) | ATP + CoA + H+ + octanoate → PPi + AMP + Octanoyl-CoA | cytosol | 6.2.1.3 | - | -
rxn08668: Glycerophosphodiester phosphodiesterase (Glycerophosphoserine) | H2O + Glycerophosphoserine → L-Serine + Glycerol-3-phosphate | cytosol | 3.1.4.46 | - | -
rxn01097: 2,3-Dihydroxybenzoate:L-serine ligase | ATP + L-Serine + 2,3-Dihydroxybenzoate → ADP + Phosphate + H+ + 2,3-Dihydroxy-N-benzoyl-L-serine | cytosol | 6.3.2.14 | - | -
rxn01098: 2,3-Dihydroxybenzoate:L-serine ligase | ATP + L-Serine + 2,3-Dihydroxybenzoate → PPi + AMP + 2,3-Dihydroxy-N-benzoyl-L-serine | cytosol | 6.3.2.14 | - | -
rxn08803: Lysophospholipase L1 (2-acylglycerophosphoethanolamine, n-C12:0) (periplasm) | H2O + 1-Acyl-sn-glycero-3-phosphoethanolamine dodecanoyl → H+ + Glycerophosphoethanolamine + ddca | cytosol | 3.1.1.5 | - | -
rxn08804: Lysophospholipase L1 (2-acylglycerophosphoethanolamine, n-C14:0) (periplasm) | H2O + 1-Acyl-sn-glycero-3-phosphoethanolamine tetradecanoyl → H+ + Glycerophosphoethanolamine + Myristic acid | cytosol | 3.1.1.5 | - | -
rxn08805: Lysophospholipase L1 (2-acylglycerophosphoethanolamine, n-C14:1) (periplasm) | H2O + 1-Acyl-sn-glycero-3-phosphoethanolamine tetradec-7-enoyl → H+ + Glycerophosphoethanolamine + tetradecenoate | cytosol | 3.1.1.5 | - | -
rxn08806: Lysophospholipase L1 (2-acylglycerophosphoethanolamine, n-C16:0) (periplasm) | H2O + 1-Acyl-sn-glycero-3-phosphoethanolamine hexadecanoyl → H+ + Palmitate + Glycerophosphoethanolamine | cytosol | 3.1.1.5 | - | -
rxn08807: Lysophospholipase L1 (2-acylglycerophosphoethanolamine, n-C16:1) (periplasm) | H2O + 1-Acyl-sn-glycero-3-phosphoethanolamine hexadec-9-enoyl → H+ + Glycerophosphoethanolamine + hexadecenoate | cytosol | 3.1.1.5 | - | -
rxn08808: Lysophospholipase L1 (2-acylglycerophosphoethanolamine, n-C18:0) (periplasm) | H2O + H+ + L-2-Lysophosphatidylethanolamine → Glycerophosphoethanolamine + ocdca | cytosol | 3.1.1.5 | - | -
rxn08809: Lysophospholipase L1 (2-acylglycerophosphoethanolamine, n-C18:1) (periplasm) | H2O + L-2-Lysophosphatidylethanolamine → H+ + Glycerophosphoethanolamine + octadecenoate | cytosol | 3.1.1.5 | - | -
rxn08810: Lysophospholipase L1 (2-acylglycerophosphoglycerol, n-C12:0) (periplasm) | H2O + 1-Acyl-sn-glycero-3-phosphoglycerol dodecanoyl → H+ + ddca + Glycerophosphoglycerol | cytosol | 3.1.1.5 | - | -
rxn08669: Glycerophosphodiester phosphodiesterase (Glycerophosphoglycerol) | H2O + Glycerophosphoglycerol → Glycerol-3-phosphate + Glycerol | cytosol | 3.1.4.46 | - | -
rxn08811: Lysophospholipase L1 (2-acylglycerophosphoglycerol, n-C14:0) (periplasm) | H2O + 1-Acyl-sn-glycero-3-phosphoglycerol tetradecanoyl → H+ + Glycerophosphoglycerol + Myristic acid | cytosol | 3.1.1.5 | - | -
rxn08812: Lysophospholipase L1 (2-acylglycerophosphoglycerol, n-C14:1) (periplasm) | H2O + 1-Acyl-sn-glycero-3-phosphoglycerol tetradec-7-enoyl → H+ + Glycerophosphoglycerol + tetradecenoate | cytosol | 3.1.1.5 | - | -
rxn08813: Lysophospholipase L1 (2-acylglycerophosphoglycerol, n-C16:0) (periplasm) | H2O + 1-Acyl-sn-glycero-3-phosphoglycerol hexadecanoyl → H+ + Palmitate + Glycerophosphoglycerol | cytosol | 3.1.1.5 | - | -
rxn08814: Lysophospholipase L1 (2-acylglycerophosphoglycerol, n-C16:1) (periplasm) | H2O + 1-Acyl-sn-glycero-3-phosphoglycerol hexadec-9-enoyl → H+ + Glycerophosphoglycerol + hexadecenoate | cytosol | 3.1.1.5 | - | -
rxn08815: Lysophospholipase L1 (2-acylglycerophosphoglycerol, n-C18:0) (periplasm) | H2O + 1-Acyl-sn-glycero-3-phosphoglycerol octadecanoyl → H+ + ocdca + Glycerophosphoglycerol | cytosol | 3.1.1.5 | - | -
rxn08816: Lysophospholipase L1 (2-acylglycerophosphoglycerol, n-C18:1) (periplasm) | H2O + 1-Acyl-sn-glycero-3-phosphoglycerol octadec-11-enoyl → H+ + Glycerophosphoglycerol + octadecenoate | cytosol | 3.1.1.5 | - | -
rxn08817: Lysophospholipase L2 (2-acylglycerophosphotidate, n-C12:0) | H2O + 2-dodecanoyl-sn-glycerol 3-phosphate → H+ + Glycerol-3-phosphate + ddca | cytosol | 3.1.1.5 | - | -
rxn08818: Lysophospholipase L2 (2-acylglycerophosphotidate, n-C14:0) | H2O + 2-tetradecanoyl-sn-glycerol 3-phosphate → H+ + Glycerol-3-phosphate + Myristic acid | cytosol | 3.1.1.5 | - | -
rxn08819: Lysophospholipase L2 (2-acylglycerophosphotidate, n-C14:1) | H2O + 2-tetradec-7-enoyl-sn-glycerol 3-phosphate → H+ + Glycerol-3-phosphate + tetradecenoate | cytosol | 3.1.1.5 | - | -
rxn08820: Lysophospholipase L2 (2-acylglycerophosphotidate, n-C16:0) | H2O + 2-hexadecanoyl-sn-glycerol 3-phosphate → H+ + Glycerol-3-phosphate + Palmitate | cytosol | 3.1.1.5 | - | -
rxn08821: Lysophospholipase L2 (2-acylglycerophosphotidate, n-C16:1) | H2O + 2-hexadec-9-enoyl-sn-glycerol 3-phosphate → H+ + Glycerol-3-phosphate + hexadecenoate | cytosol | 3.1.1.5 | - | -
rxn08822: Lysophospholipase L2 (2-acylglycerophosphotidate, n-C18:0) | H2O + 2-octadecanoyl-sn-glycerol 3-phosphate → H+ + Glycerol-3-phosphate + ocdca | cytosol | 3.1.1.5 | - | -
rxn08823: Lysophospholipase L2 (2-acylglycerophosphotidate, n-C18:1) | H2O + 2-octadec-11-enoyl-sn-glycerol 3-phosphate → H+ + Glycerol-3-phosphate + octadecenoate | cytosol | 3.1.1.5 | - | -
rxn08838: Lysophospholipase L2 (2-acylglycerophosphoethanolamine, n-C12:0) | H2O + 2-Acyl-sn-glycero-3-phosphoethanolamine dodecanoyl → H+ + Glycerophosphoethanolamine + ddca | cytosol | 3.1.1.5 | - | -
rxn08839: Lysophospholipase L2 (2-acylglycerophosphoethanolamine, n-C14:0) | H2O + 2-Acyl-sn-glycero-3-phosphoethanolamine tetradecanoyl → H+ + Glycerophosphoethanolamine + Myristic acid | cytosol | 3.1.1.5 | - | -
rxn08840: Lysophospholipase L2 (2-acylglycerophosphoethanolamine, n-C14:1) | H2O + 2-Acyl-sn-glycero-3-phosphoethanolamine tetradec-7-enoyl → H+ + Glycerophosphoethanolamine + tetradecenoate | cytosol | 3.1.1.5 | - | -
rxn08841: Lysophospholipase L2 (2-acylglycerophosphoethanolamine, n-C16:0) | H2O + 2-Acyl-sn-glycero-3-phosphoethanolamine (n-C16:0) → H+ + Palmitate + Glycerophosphoethanolamine | cytosol | 3.1.1.5 | - | -
rxn08842: Lysophospholipase L2 (2-acylglycerophosphoethanolamine, n-C16:1) | H2O + 2-Acyl-sn-glycero-3-phosphoethanolamine hexadec-9-enoyl → H+ + Glycerophosphoethanolamine + hexadecenoate | cytosol | 3.1.1.5 | - | -
rxn08843: Lysophospholipase L2 (2-acylglycerophosphoethanolamine, n-C18:0) | H2O + 2-Acyl-sn-glycero-3-phosphoethanolamine (n-C18:0) → H+ + Glycerophosphoethanolamine + ocdca | cytosol | 3.1.1.5 | - | -
rxn08844: Lysophospholipase L2 (2-acylglycerophosphoethanolamine, n-C18:1) | H2O + 2-Acyl-sn-glycero-3-phosphoethanolamine octadec-11-enoyl → H+ + Glycerophosphoethanolamine + octadecenoate | cytosol | 3.1.1.5 | - | -
rxn08845: Lysophospholipase L2 (2-acylglycerophosphoglycerol, n-C12:0) | H2O + 2-Acyl-sn-glycero-3-phosphoglycerol dodecanoyl → H+ + ddca + Glycerophosphoglycerol | cytosol | 3.1.1.5 | - | -
rxn08846: Lysophospholipase L2 (2-acylglycerophosphoglycerol, n-C14:0) | H2O + 2-Acyl-sn-glycero-3-phosphoglycerol tetradecanoyl → H+ + Glycerophosphoglycerol + Myristic acid | cytosol | 3.1.1.5 | - | -
rxn08847: Lysophospholipase L2 (2-acylglycerophosphoglycerol, n-C14:1) | H2O + 2-Acyl-sn-glycero-3-phosphoglycerol tetradec-7-enoyl → H+ + Glycerophosphoglycerol + tetradecenoate | cytosol | 3.1.1.5 | - | -
rxn08848: Lysophospholipase L2 (2-acylglycerophosphoglycerol, n-C16:0) | H2O + 2-Acyl-sn-glycero-3-phosphoglycerol hexadecanoyl → H+ + Palmitate + Glycerophosphoglycerol | cytosol | 3.1.1.5 | - | -
rxn08849: Lysophospholipase L2 (2-acylglycerophosphoglycerol, n-C16:1) | H2O + 2-Acyl-sn-glycero-3-phosphoglycerol hexadec-9-enoyl → H+ + Glycerophosphoglycerol + hexadecenoate | cytosol | 3.1.1.5 | - | -
rxn08850: Lysophospholipase L2 (2-acylglycerophosphoglycerol, n-C18:0) | H2O + 2-Acyl-sn-glycero-3-phosphoglycerol octadecanoyl → H+ + ocdca + Glycerophosphoglycerol | cytosol | 3.1.1.5 | - | -
rxn08851: Lysophospholipase L2 (2-acylglycerophosphoglycerol, n-C18:1) | H2O + 2-Acyl-sn-glycero-3-phosphoglycerol octadec-11-enoyl → H+ + Glycerophosphoglycerol + octadecenoate | cytosol | 3.1.1.5 | - | -
rxn08857: Lysyl-tRNA synthetase | ATP + L-Lysine + H+ + tRNA(Lys) → PPi + AMP + L-Lysine-tRNA (Lys) | cytosol | 6.1.1.6 | - | -
rxn08926: murein L,D-carboxypeptidase (murein5px4p) (periplasm) | H2O + two disacharide linked murein units, pentapeptide crosslinked tetrapeptide (A2pm->D-ala) (middle of chain) ⇌ Ala-Ala + two disacharide linked murein units, tripeptide crosslinked tetrapeptide (A2pm->D-ala) (middle of chain) | cytosol | 3.4.17.13 | - | -
rxn08928: murein L,D-carboxypeptidase (murein5p5p) (periplasm) | H2O + two linked disacharide pentapeptide murein units (uncrosslinked, middle of chain) ⇌ Ala-Ala + two linked disacharide pentapeptide and tripeptide murein units (uncrosslinked, middle of chain) | cytosol | 3.4.17.13 | - | -
rxn09016: Nucleoside triphosphate tripolyhydrolase | H2O + GTP → H+ + Guanosine + Triphosphate | cytosol | 3.1.5.1 | - | -
rxn09399: 1,4-alpha-glucan branching enzyme | Amylose ⇌ Glycogen | cytosol | 2.4.1.18 | - | -
rxn05740: cpd00155 phosphorylase | Phosphate + H+ + Glycogen ⇌ Glucose-1-phosphate + glycogen(n-1) | cytosol | 2.4.1.1 | - | -
rxn10363: glycogen phosphorylase | Phosphate + H+ + branching glycogen ⇌ Glucose-1-phosphate + glycogen(n-1)branch | cytosol | 2.4.1.1 | - | -
rxn08615: glycogen synthase (ADPGlc) | ADPglucose + glycogen(n-1) ⇌ ADP + Glycogen | cytosol | 2.4.1.21 | - | -
rxn08605: 1,4-alpha-glucan branching enzyme (glycogen -> bglycogen) | Glycogen ⇌ branching glycogen | cytosol | 2.4.1.18 | - | -
rxn09412: glutamate-5-semialdehyde dehydrogenase | NADH + L-Glutamyl 5-phosphate ⇌ NAD + Phosphate + L-Glutamate5-semialdehyde | cytosol | 1.2.1.41 | - | -
rxn09445: fatty-acid--CoA ligase (n-C26:0), peroxisomal | ATP + CoA + H+ + hexacosanoate → PPi + AMP + Hexacosanoyl-CoA | cytosol | 6.2.1.3 | - | -
rxn09446: fatty-acid--CoA ligase (n-C24:0), peroxisomal | ATP + CoA + H+ + tetracosanoate → PPi + AMP + Lignoceroyl-CoA | cytosol | 6.2.1.3 | - | -
rxn09447: fatty-acid--CoA ligase (octadecynoate) | ATP + CoA + H+ + octadecynoate → PPi + AMP + Octadecynoyl-CoA | cytosol | 6.2.1.3 | - | -
rxn09616: mevalonate kinase (ctp) | CTP + Mevalonic acid → CDP + 5-phosphomevalonate | cytosol | 2.7.1.36 | - | -
rxn09633: 4-amino-5-hydroxymethyl-2-methylpyrimidine synthetase | AIR → Phosphate + Glycolaldehyde + Toxopyrimidine | cytosol | - | - | -
rxn09888: cytosine 5-methyltransferase | S-Adenosyl-L-methionine + Cytosine → S-Adenosyl-homocysteine + H+ + 5-Methylcytosine | cytosol | 2.1.1.37 | - | -
rxn09889: dihydroxy-acid dehydratase (2,3-dihydroxy-3-methylpentanoate) | 2,3-Dihydroxy-3-methylvalerate → H2O + (R)-2-Oxo-3-methylpentanoate | cytosol | 4.2.1.9 | - | -
rxn09988: alpha-N-arabinofuranosidase | 2 H2O + Arabinan ⇌ 3 L-Arabinose | cytosol | 3.2.1.55 | - | -
rxn09995: xylan 1,4-beta-xylosidase | H2O + 1,4-beta-D-Xylan ⇌ Xylose | cytosol | 3.2.1.37 | - | -
rxn10019: fatty-acid--CoA ligase (Iso-C16:1) | ATP + CoA + Fatty acid (Iso-C16:1) → PPi + AMP + Iso-C16:1 CoA | cytosol | 6.2.1.3 | - | -
rxn10020: fatty-acid--CoA ligase (anteiso-C17:1) | ATP + CoA + Fatty acid (Anteiso-C17:1) → PPi + AMP + Anteiso-C17:1 CoA | cytosol | 6.2.1.3 | - | -
rxn10021: fatty-acid--CoA ligase (Iso-C17:1) | ATP + CoA + Fatty acid (Iso-C17:1) → PPi + AMP + Iso-C17:1 CoA | cytosol | 6.2.1.3 | - | -
rxn10054: dCMP deaminase (CMP) | H2O + CMP + H+ → NH3 + UMP | cytosol | 3.5.4.12 | - | -
rxn10056: NAD kinase (GTP) | NAD + GTP → NADP + GDP | cytosol | 2.7.1.23 | - | -
rxn10058: NAD kinase (dGTP) | NAD + dGTP → NADP + dGDP | cytosol | 2.7.1.23 | - | -
rxn90002 | H+ + 3-Phosphoglycerate + dGTP ⇌ 1,3-Bisphospho-D-glycerate + dGDP | cytosol | 2.7.2.3 | - | -
rxn90003 | H+ + dATP + 3-Phosphoglycerate ⇌ dADP + 1,3-Bisphospho-D-glycerate | cytosol | 2.7.2.3 | - | -
rxn10060: NAD kinase (dTTP) | NAD + TTP → NADP + dTDP | cytosol | 2.7.1.23 | - | -
rxn10091: cob(I)alamin adenosyltransferase | H2O + ATP + Cbl ⇌ Phosphate + PPi + Calomide | cytosol | 2.5.1.17 | - | -
rxn10192: CDP-glycerol:poly(glycerophosphate) glycerophosphotransferase | 45 CDPglycerol + N-Acetyl-beta-D-mannosaminyl-1,4-N-acetyl-D- glucosaminyldiphosphoundecaprenol → 45 CMP + Prenol-45n teichoic acid | cytosol | 2.7.8.12 | - | -
rxn10289: palmitoyl-lipoteichoic acid synthesis (n=24), linked, unsubstituted | 24 CDPglycerol + Diglucosyl-1,2 dipalmitoylglycerol → 24 CMP + Palmitoyllipoteichoic acid (n=24), linked, unsubstituted | cytosol | 2.7.8.12 | - | -
rxn10290: myristoyl-lipoteichoic acid synthesis (n=24), linked, unsubstituted | 24 CDPglycerol + Diglucosyl-1,2 dimyristoylglycerol → 24 CMP + Myristoyllipoteichoic acid (n=24), linked, unsubstituted | cytosol | 2.7.8.12 | - | -
rxn10291: stearoyl-lipoteichoic acid synthesis (n=24), linked, unsubstituted | 24 CDPglycerol + Diglucosyl-1,2 distearoylglycerol → 24 CMP + Stearoyllipoteichoic acid (n=24), linked, unsubstituted | cytosol | 2.7.8.12 | - | -
rxn10292: isoheptadecanoyl-lipoteichoic acid synthesis (n=24), linked, unsubstituted | 24 CDPglycerol + Diglucosyl-1,2 diisoheptadecanoylglycerol → 24 CMP + Isoheptadecanoyllipoteichoic acid (n=24), linked, unsubstituted | cytosol | 2.7.8.12 | - | -
rxn10293: anteisoheptadecanoyl-lipoteichoic acid synthesis (n=24), linked, unsubstituted | 24 CDPglycerol + Diglucosyl-1,2 dianteisoheptadecanoylglycerol → 24 CMP + Anteisoheptadecanoyllipoteichoic acid (n=24), linked, unsubstituted | cytosol | 2.7.8.12 | - | -
rxn10294: isotetradecanoyl-lipoteichoic acid synthesis (n=24), linked, unsubstituted | 24 CDPglycerol + Diglucosyl-1,2 diisotetradecanoylglycerol → 24 CMP + Isotetradecanoyllipoteichoic acid (n=24), linked, unsubstituted | cytosol | 2.7.8.12 | - | -
rxn10295: isopentadecanoyl-lipoteichoic acid synthesis (n=24), linked, unsubstituted | 24 CDPglycerol + Diglucosyl-1,2 diisopentadecanoylglycerol → 24 CMP + Isopentadecanoyllipoteichoic acid (n=24), linked, unsubstituted | cytosol | 2.7.8.12 | - | -
rxn10296: anteisopentadecanoyl-lipoteichoic acid synthesis (n=24), linked, unsubstituted | 24 CDPglycerol + Diglucosyl-1,2 dianteisopentadecanoylglycerol → 24 CMP + Anteisopentadecanoyllipoteichoic acid (n=24), linked, unsubstituted | cytosol | 2.7.8.12 | - | -
rxn10297: isohexadecanoyl-lipoteichoic acid synthesis (n=24), linked, unsubstituted | 24 CDPglycerol + Diglucosyl-1,2 diisohexadecanoylglycerol → 24 CMP + Isohexadecanoyllipoteichoic acid (n=24), linked, unsubstituted | cytosol | 2.7.8.12 | - | -
rxn10404: fatty-acid--CoA ligase (Iso-C14:0) | ATP + CoA + H+ + fa1 → PPi + AMP + Iso-C14:0 CoA | cytosol | 6.2.1.3 | - | -
rxn10405: fatty-acid--CoA ligase (anteiso-C15:0) | ATP + CoA + H+ + fa4 → PPi + AMP + Anteiso-C15:0 CoA | cytosol | 6.2.1.3 | - | -
rxn10406: fatty-acid--CoA ligase (Iso-C15:0) | ATP + CoA + H+ + fa3 → PPi + AMP + Iso-C15:0 CoA | cytosol | 6.2.1.3 | - | -
rxn10407: fatty-acid--CoA ligase (Iso-C16:0) | ATP + CoA + H+ + fa6 → PPi + AMP + Iso-C16:0 CoA | cytosol | 6.2.1.3 | - | -
rxn10408: fatty-acid--CoA ligase (anteiso-C17:0) | ATP + CoA + H+ + fa12 → PPi + AMP + Anteiso-C17:0 CoA | cytosol | 6.2.1.3 | - | -
rxn10409: fatty-acid--CoA ligase (Iso-C17:0) | ATP + CoA + H+ + fa11 → PPi + AMP + Iso-C17:0 CoA | cytosol | 6.2.1.3 | - | -
rxn11548: S-Adenosyl-L-methionine:tRNA (guanine-N1-)-methyltransferase | S-Adenosyl-L-methionine + tRNA guanine → S-Adenosyl-homocysteine + H+ + tRNA containing N1-methylguanine | cytosol | 2.1.1.31 | - | -
rxn11550: S-Adenosyl-L-methionine:tRNA (guanine-N7-)-methyltransferase | S-Adenosyl-L-methionine + tRNA guanine → S-Adenosyl-homocysteine + tRNA containing N7-methylguanine | cytosol | 2.1.1.33 | - | -
rxn12218: ferrochelatase | Fe2+ + Protoporphyrin ⇌ Heme + 2 H+ | cytosol | - | - | -
rxn12778: adenine phosphoribosyltransferase | PPi + AICAR ⇌ PRPP + C04051 | cytosol | 2.4.2.7 | - | -
rxn13420: 3-Hydroxybutyryl-CoA-hydratase | H2O + Crotonyl-CoA ⇌ 3-Hydroxybutyryl-CoA | cytosol | - | - | -
rxn13421: 3-Hydroxybutyryl-CoA-reductase | NAD + 3-Hydroxybutyryl-CoA ⇌ NADH + H+ + Acetoacetyl-CoA | cytosol | - | - | -
rxn13741: proline oxidase | L-Proline + Ubiquinone-8 → H+ + 1-Pyrroline-5-carboxylate + Ubiquinol-8 | cytosol | 1.5.1.2 | - | -
rxn13936: Peptidoglycan subunit synthesis | 2 Undecaprenyl-diphospho-N-acetylmuramoyl--N-acetylglucosamine-L-ala-D-glu-meso-2-6-diaminopimeloyl-D-ala-D-ala → 2 H+ + 2 Bactoprenyl diphosphate + two linked disacharide pentapeptide murein units (uncrosslinked, middle of chain) | cytosol | - | - | -
rxn14093: ATP:N-acetyl-D-hexosamine 1-phosphotransferase | ATP + N-Acetyl-D-hexosamine ⇌ ADP + N-Acetyl-alpha-D-hexosamine 1-phosphate | cytosol | 2.7.1.162 | - | -
rxn14132: [enzyme]-S-sulfanylcysteine:tRNA-uridine sulfurtransferase(ATP-hydrolysing) | ATP + tRNA uridine + C15812 ⇌ PPi + AMP + C15811 + tRNA containing s2U | cytosol | 2.8.1.4 | - | -
rxn06181: ATP:[protein]-L-tyrosine O-phosphotransferase (receptor-type) | ATP + Protein tyrosine → ADP + Protein tyrosine phosphate | cytosol | 2.7.10.1, 2.7.10.2, 2.7.12.1, 2.7.12.2 | - | -
rxn06182: Protein-tyrosine-phosphate phosphohydrolase | H2O + Protein tyrosine phosphate → Phosphate + H+ + Protein tyrosine | cytosol | 3.1.3.48 | - | -
rxn08519: flavodoxin reductase (NADPH) | NADPH + H+ + flavodoxin (oxidized) ⇌ NADP + flavodoxin (reduced) | cytosol | 1.18.1.2 | - | -
rxn09235: ribonucleoside-triphosphate reductase (ATP) (flavodoxin) | ATP + flavodoxin (reduced) ⇌ H2O + dATP + flavodoxin (oxidized) | cytosol | - | - | -
rxn09237: ribonucleoside-triphosphate reductase (CTP) (flavodoxin) | CTP + flavodoxin (reduced) ⇌ H2O + dCTP + flavodoxin (oxidized) | cytosol | - | - | -